Histidine metabolism in Shuttleworthia satelles DSM 14600
Subsystem of AGORA2 Shuttleworthia satelles DSM 14600, a genome-scale metabolic model of Shuttleworthia satelles DSM 14600, version 2.01. It holds 10 reactions and 10 genes.

1. ATP phosphoribosyltransferase, EC 2.4.2.17
   ATP + 5-Phospho-alpha-D-ribose 1-diphosphate -> Diphosphate + 1-(5-Phosphoribosyl)-ATP  (cytosol)
   Genes: GCWU000342_RS04945 or (GCWU000342_RS04950 and unknown gene)

2. phosphoribosyl-ATP pyrophosphatase, EC 3.6.1.31
   H2O + 1-(5-Phosphoribosyl)-ATP -> H+ + Diphosphate + 1-(5-Phosphoribosyl)-AMP  (cytosol)
   Genes: GCWU000342_RS04925 and GCWU000342_RS04925

3. phosphoribosyl-AMP cyclohydrolase, EC 3.5.4.19
   H2O + 1-(5-Phosphoribosyl)-AMP -> 1-(5-Phosphoribosyl)-5-[(5-phosphoribosylamino)methylideneamino]imidazole-4-carboxamide  (cytosol)
   Genes: GCWU000342_RS04925 and GCWU000342_RS04925

4. 1-(5-phosphoribosyl)-5-[(5-phosphoribosylamino)methylideneamino)imidazole-4-carboxamide isomerase, EC 5.3.1.16
   1-(5-Phosphoribosyl)-5-[(5-phosphoribosylamino)methylideneamino]imidazole-4-carboxamide <-> 5-[(5-phospho-1-deoxyribulos-1-ylamino)methylideneamino]-1-(5-phosphoribosyl)imidazole-4-carboxamide  (cytosol)
   Genes: GCWU000342_RS01885

5. Imidazole-glycerol-3-phosphate synthase, EC 2.4.2.-
   L-glutamine + 5-[(5-phospho-1-deoxyribulos-1-ylamino)methylideneamino]-1-(5-phosphoribosyl)imidazole-4-carboxamide -> 5-Amino-1-(5-Phospho-D-ribosyl)imidazole-4-carboxamide + D-erythro-1-(Imidazol-4-yl)glycerol 3-phosphate + L-glutamate + H+  (cytosol)
   Genes: GCWU000342_RS03590 and GCWU000342_RS03585

6. imidazoleglycerol-phosphate dehydratase, EC 4.2.1.19
   D-erythro-1-(Imidazol-4-yl)glycerol 3-phosphate -> H2O + 3-(Imidazol-4-yl)-2-oxopropyl phosphate  (cytosol)
   Genes: GCWU000342_RS04935

7. Histidinol-phosphate aminotransferase (EC 2.6.1.9)
   2-Oxoglutarate + L-Histidinol phosphate <-> L-glutamate + 3-(Imidazol-4-yl)-2-oxopropyl phosphate  (cytosol)
   Genes: GCWU000342_RS05780 and unknown gene

8. histidinol-phosphatase, EC 3.1.3.15
   H2O + L-Histidinol phosphate -> L-Histidinol + phosphate  (cytosol)
   Genes: GCWU000342_RS03665

9. L-histidinol:NAD+ oxidoreductase
   L-Histidinol + NAD+ <-> H+ + L-Histidinal + NADH  (cytosol)
   Genes: GCWU000342_RS04940

10. L-histidinal:NAD+ oxidoreductase
   H2O + L-Histidinal + NAD+ -> 2 H+ + L-histidine + NADH  (cytosol)
   Genes: GCWU000342_RS04940

Genes: GCWU000342_RS04945, GCWU000342_RS04950, GCWU000342_RS04940, GCWU000342_RS03665, GCWU000342_RS05780, GCWU000342_RS03590, GCWU000342_RS03585, GCWU000342_RS04935, GCWU000342_RS04925, GCWU000342_RS01885